UMP biosynthesis via de novo pathway in Thermoanaerobacter thermocopriae

Class: Pyrimidine metabolism. Proteins placed by automatic annotation (unreviewed entries).

Sub-pathway: (S)-dihydroorotate from bicarbonate
Step 1 of 3: carbamoyl-phosphate synthase (glutamine-hydrolyzing) (EC 6.3.5.5); glutaminase (EC 3.5.1.2). Genes: carA (Thit_2168, D3T5L0)
  hydrogencarbonate + L-glutamine + 2 ATP + H2O = carbamoyl phosphate + L-glutamate + 2 ADP + phosphate + 2 H(+) [RHEA:18633]
  L-glutamine + H2O = L-glutamate + NH4(+) [RHEA:15889]
Step 1 of 3: carbamoyl-phosphate synthase (glutamine-hydrolyzing) (EC 6.3.5.5); carbamoyl-phosphate synthase (ammonia) (EC 6.3.4.16). Genes: carB (Thit_2167, D3T5K9)
  hydrogencarbonate + L-glutamine + 2 ATP + H2O = carbamoyl phosphate + L-glutamate + 2 ADP + phosphate + 2 H(+) [RHEA:18633]
  hydrogencarbonate + NH4(+) + 2 ATP = carbamoyl phosphate + 2 ADP + phosphate + 2 H(+) [RHEA:18029]
Step 2 of 3: aspartate carbamoyltransferase (EC 2.1.3.2). Genes: pyrB (Thit_1339, D3T2Z8)
  carbamoyl phosphate + L-aspartate = N-carbamoyl-L-aspartate + phosphate + H(+) [RHEA:20013]
Step 3 of 3: dihydroorotase (EC 3.5.2.3). Genes: pyrC (Thit_1338, D3T2Z7)
  (S)-dihydroorotate + H2O = N-carbamoyl-L-aspartate + H(+) [RHEA:24296]

Sub-pathway: orotate from (S)-dihydroorotate (NAD(+) route)
Step 1 of 1: dihydroorotate dehydrogenase (NAD(+)) (EC 1.3.1.14). Genes: pyrD (Thit_1335, D3T2Z4)
  (S)-dihydroorotate + NAD(+) = orotate + NADH + H(+) [RHEA:13513]
  (S)-dihydroorotate + A = orotate + AH2 [RHEA:18073]

Sub-pathway: UMP from orotate
Step 1 of 2: orotate phosphoribosyltransferase (EC 2.4.2.10). Genes: pyrE (Thit_1334, D3T2Z3)
  orotidine 5'-phosphate + diphosphate = orotate + 5-phospho-alpha-D-ribose 1-diphosphate [RHEA:10380]
Step 2 of 2: orotidine-5'-phosphate decarboxylase (EC 4.1.1.23). Genes: pyrF (Thit_1337, D3T2Z6)
  orotidine 5'-phosphate + H(+) = UMP + CO2 [RHEA:11596]

Not placed at a step:
Other members. Genes: pyrK (Thit_1336, D3T2Z5)
